# Riboflavin metabolism - Leptospira borgpetersenii L550
KEGG pathway lbl00740
Organism: Leptospira borgpetersenii L550 (Prokaryotes > Bacteria > Spirochaetota > Leptospira)
Derived from the reference map by orthology, which does not show that the pathway is active here.
Class: Metabolism > Metabolism of cofactors and vitamins

Riboflavin biosynthesis, plants and bacteria, GTP => riboflavin/FMN/FAD (module M00125, partly present)
(1) GTP => 2,5-Diamino-6-(5-phospho-D-ribosylamino)pyrimidin-4(3H)-one. GTP + 4 H2O <=> Formate + 2,5-Diamino-6-(5-phospho-D-ribosylamino)pyrimidin-4(3H)-one + 2 Orthophosphate (R00425, EC 3.5.4.25). Catalysed by 3,4-dihydroxy 2-butanone 4-phosphate synthase / GTP cyclohydrolase II: ribAB (LBL_2144).
(2) 2,5-Diamino-6-(5-phospho-D-ribosylamino)pyrimidin-4(3H)-one => 5-Amino-6-(5'-phosphoribosylamino)uracil. 2,5-Diamino-6-(5-phospho-D-ribosylamino)pyrimidin-4(3H)-one + H2O <=> 5-Amino-6-(5'-phosphoribosylamino)uracil + Ammonia (R03459, EC 3.5.4.26). Catalysed by diaminohydroxyphosphoribosylaminopyrimidine deaminase / 5-amino-6-(5-phosphoribosylamino)uracil reductase: ribD (LBL_2146).
(3) 5-Amino-6-(5'-phosphoribosylamino)uracil => 5-Amino-6-(5'-phospho-D-ribitylamino)uracil. 5-Amino-6-(5'-phospho-D-ribitylamino)uracil + NADP+ <=> 5-Amino-6-(5'-phosphoribosylamino)uracil + NADPH + H+ (R03458, EC 1.1.1.193). Catalysed by diaminohydroxyphosphoribosylaminopyrimidine deaminase / 5-amino-6-(5-phosphoribosylamino)uracil reductase: ribD.
(4) 5-Amino-6-(5'-phospho-D-ribitylamino)uracil => 5-Amino-6-(1-D-ribitylamino)uracil. Reaction R07280. No gene is listed for this step.
(5) New starting compound: D-Ribulose 5-phosphate => L-3,4-Dihydroxybutan-2-one 4-phosphate. D-Ribulose 5-phosphate <=> L-3,4-Dihydroxybutan-2-one 4-phosphate + Formate (R07281, EC 4.1.99.12). Catalysed by 3,4-dihydroxy 2-butanone 4-phosphate synthase / GTP cyclohydrolase II: ribAB.
(6) 5-Amino-6-(1-D-ribitylamino)uracil + L-3,4-Dihydroxybutan-2-one 4-phosphate => 6,7-Dimethyl-8-(D-ribityl)lumazine. 5-Amino-6-(1-D-ribitylamino)uracil + L-3,4-Dihydroxybutan-2-one 4-phosphate <=> 6,7-Dimethyl-8-(D-ribityl)lumazine + 2 H2O + Orthophosphate (R04457, EC 2.5.1.78). Catalysed by 6,7-dimethyl-8-ribityllumazine synthase: ribH (LBL_0633).
(7) 6,7-Dimethyl-8-(D-ribityl)lumazine => Riboflavin. 2 6,7-Dimethyl-8-(D-ribityl)lumazine <=> Riboflavin + 5-Amino-6-(1-D-ribitylamino)uracil (R00066, EC 2.5.1.9). Catalysed by riboflavin synthase: ribC (LBL_2145).
(8) Riboflavin => FMN. ATP + Riboflavin <=> ADP + FMN (R00549, EC 2.7.1.26). Catalysed by riboflavin kinase / FMN adenylyltransferase: ribF (LBL_2434).
(9) FMN => FAD. ATP + FMN <=> Diphosphate + FAD (R00161, EC 2.7.7.2). Catalysed by riboflavin kinase / FMN adenylyltransferase: ribF.

Further reactions
  2,5-Diamino-6-(5-phospho-D-ribosylamino)pyrimidin-4(3H)-one => 2,5-Diamino-6-(5-phospho-D-ribitylamino)pyrimidin-4(3H)-one. 2,5-Diamino-6-(5-phospho-D-ribosylamino)pyrimidin-4(3H)-one + NADH + H+ <=> 2,5-Diamino-6-(5-phospho-D-ribitylamino)pyrimidin-4(3H)-one + NAD+ (R09375, EC 1.1.1.302). Catalysed by 2,5-diamino-6-(ribosylamino)-4(3H)-pyrimidinone 5'-phosphate reductase: LBL_2837.
  2,5-Diamino-6-(5-phospho-D-ribosylamino)pyrimidin-4(3H)-one => 2,5-Diamino-6-(5-phospho-D-ribitylamino)pyrimidin-4(3H)-one. 2,5-Diamino-6-(5-phospho-D-ribosylamino)pyrimidin-4(3H)-one + NADPH + H+ <=> 2,5-Diamino-6-(5-phospho-D-ribitylamino)pyrimidin-4(3H)-one + NADP+ (R09376, EC 1.1.1.302). Catalysed by 2,5-diamino-6-(ribosylamino)-4(3H)-pyrimidinone 5'-phosphate reductase: LBL_2837.
  Dimethylallyl phosphate + Reduced FMN => Prenylated FMNH2. Dimethylallyl phosphate + Reduced FMN <=> Prenylated FMNH2 + Orthophosphate (R11225, EC 2.5.1.129). Catalysed by flavin prenyltransferase: ubiX (LBL_1516).
  Dimethylallyl diphosphate => Dimethylallyl phosphate. Dimethylallyl diphosphate + H2O <=> Dimethylallyl phosphate + Orthophosphate (R12896, EC 3.6.1.-). Catalysed by ADP-ribose diphosphatase: LBL_0799.
  Prenol => Dimethylallyl phosphate. Prenol + ATP <=> Dimethylallyl phosphate + ADP (R12897, EC 2.7.1.-). Catalysed by hydroxyethylthiazole kinase: LBL_2553.
